Menaquinone biosynthesis in Prolemur simus

Class: Quinol/quinone metabolism. Proteins placed by automatic annotation (unreviewed entries).

Member: 4-hydroxybenzoate polyprenyltransferase (EC 2.5.1.39). Genes: UBIAD1 (A0A8C9ARD0)
  menadiol + (2E,6E,10E)-geranylgeranyl diphosphate = menaquinol-4 + diphosphate [RHEA:74083]
  all-trans-decaprenyl diphosphate + 4-hydroxybenzoate = 4-hydroxy-3-(all-trans-decaprenyl)benzoate + diphosphate [RHEA:44564]
